Phosphatidylinositol signaling pathway in Electrophorus electricus

Class: Signal transduction. Proteins placed by automatic annotation (unreviewed entries).

Member. Genes: inpp4aa (A0A4W4E578)
  1D-myo-inositol 3,4-bisphosphate + H2O = 1D-myo-inositol 3-phosphate + phosphate [RHEA:43388]
  1D-myo-inositol 1,3,4-trisphosphate + H2O = 1D-myo-inositol 1,3-bisphosphate + phosphate [RHEA:43392]
Member. Genes: inpp4aa (A0A4W4E4K6), inpp4ab (A0A4W4GPN3)
  1D-myo-inositol 1,3,4-trisphosphate + H2O = 1D-myo-inositol 1,3-bisphosphate + phosphate [RHEA:43392]
  1D-myo-inositol 3,4-bisphosphate + H2O = 1D-myo-inositol 3-phosphate + phosphate [RHEA:43388]
Other members. Genes: inpp4ab (A0A4W4GUU5)
